Organism: Dickeya poaceiphila. Proteins placed by automatic annotation (unreviewed entries).

Sub-pathway: chorismate from D-erythrose 4-phosphate and phosphoenolpyruvate
Step 1 of 7: 3-deoxy-7-phosphoheptulonate synthase (EC 2.5.1.54). Genes: aroG (Dpoa569_0002538, A0A5B8HMQ9), Dpoa569_0003077 (A0A5B8IA18), Dpoa569_0001581 (A0A5B8IA54)
  D-erythrose 4-phosphate + phosphoenolpyruvate + H2O = 7-phospho-2-dehydro-3-deoxy-D-arabino-heptonate + phosphate [RHEA:14717]
Step 2 of 7: 3-dehydroquinate synthase (EC 4.2.3.4). Genes: aroB (Dpoa569_0000377, A0A5B8I5Z2)
  7-phospho-2-dehydro-3-deoxy-D-arabino-heptonate = 3-dehydroquinate + phosphate [RHEA:21968]
Step 3 of 7: 3-dehydroquinate dehydratase (EC 4.2.1.10). Genes: aroQ (Dpoa569_0003714, A0A5B8IC11)
  3-dehydroquinate = 3-dehydroshikimate + H2O [RHEA:21096]
Step 4 of 7: shikimate dehydrogenase (NADP(+)) (EC 1.1.1.25). Genes: aroE (Dpoa569_0000458, A0A5B8I1S4)
  shikimate + NADP(+) = 3-dehydroshikimate + NADPH + H(+) [RHEA:17737]
Step 5 of 7: shikimate kinase (EC 2.7.1.71). Genes: aroK (Dpoa569_0000376, A0A5B8HSB8), aroL (Dpoa569_0002767, A0A5B8I9I0)
  shikimate + ATP = 3-phosphoshikimate + ADP + H(+) [RHEA:13121]
Step 6 of 7: 3-phosphoshikimate 1-carboxyvinyltransferase (EC 2.5.1.19). Genes: aroA (Dpoa569_0002128, A0A5B8IBY1)
  3-phosphoshikimate + phosphoenolpyruvate = 5-O-(1-carboxyvinyl)-3-phosphoshikimate + phosphate [RHEA:21256]
Step 7 of 7: chorismate synthase (EC 4.2.3.5). Genes: aroC (Dpoa569_0001120, A0A5B8I5V9)
  5-O-(1-carboxyvinyl)-3-phosphoshikimate = chorismate + phosphate [RHEA:21020]

Pathway: chorismate biosynthesis (metabolic intermediate biosynthesis) in Dickeya poaceiphila.
